2259134.3 (emmamglass/Bacterial_Pathogens_GENRE_Database), a genome-scale metabolic model of Sutterella megalosphaeroides: subsystems with one or two reactions
The model file names no subsystems; reactions are grouped by the subsystem or pathway that their identifiers have in BiGG, VMH, KEGG or MetaCyc, so a group may be only a fragment of its pathway.
Identifiers like sutt:SUTMEG_00870 are KEGG genes, often of other species, which seem to stand in for this genome's matching genes.

1. D-Arabinose-5-Phosphate Aldose-Ketose-Isomerase, EC 5.3.1.13
   D-Ribulose5-phosphate <-> D-Arabinose5-phosphate  (cytosol)
   Genes: sutt:SUTMEG_00870 or sutt:SUTMEG_14560
Subsystem: superpathway of (Kdo)2-lipid A biosynthesis

1. Cmp-3-Deoxy-D-Manno-Oct-2-Ulosonate:(Kdo)2-Lipid Iva 3-Deoxy-D-Manno-Oct-2-Ulosonate Transferase [(2->8) Glycosidic Bond-Forming], EC 2.4.99.14
   CMP-KDO + kdo2-lipid iva <-> Kdo3-lipid IVA + CMP + H+  (cytosol)
   Genes: hhl:Halha_2401 or sutt:SUTMEG_00450 or hor:Hore_18890
Subsystem: Kdo transfer to lipid IVA III (Chlamydia)

1. N-cyclohexylformamide hydro-lyase, EC 4.2.1.103
   N-Cyclohexylformamide + H+ <-> Cyclohexyl isocyanide + H2O  (cytosol)
   Genes: lrz:BJI69_17595
Subsystem: Caprolactam degradation

1. Penicillin hydrolase, EC 3.5.2.6
   Penam + H2O <-> Penicilloic acid + H+  (cytosol)
   Genes: pary:A4V02_05750
Subsystem: Penicillin and cephalosporin biosynthesis

1. Carbonic acid hydro-lyase, EC 4.2.1.1
   H+ + H2CO3 <-> H2O + CO2  (cytosol)
   Genes: alg:AQULUS_11450 or cij:WG74_12380 or sutt:SUTMEG_13120
Subsystem: cyanate degradation

1. ATP:molybdopterin adenylyltransferase, EC 2.7.7.75
   Molybdopterin + ATP <-> 5'-O-{[({[(5aR,8R,9aR)-2-amino-4-oxo-6-sulfanyl-7-sulfido-3,5,5a,8,9a,10-hexahydro-4H-pyrano[3,2-g]pteridin-8-yl]methoxy}phosphinato)oxy]phosphinato}adenosine + PPi  (cytosol)
   Genes: rpne:NCTC8284_03738 or bbay:A4V04_07180
2. Adenylyl-Molybdopterin:Molybdate Molybdate Transferase (Amp-Forming), EC 2.10.1.1
   Molybdate + 5'-O-{[({[(5aR,8R,9aR)-2-amino-4-oxo-6-sulfanyl-7-sulfido-3,5,5a,8,9a,10-hexahydro-4H-pyrano[3,2-g]pteridin-8-yl]methoxy}phosphinato)oxy]phosphinato}adenosine + H+ <-> Mo-molybdopterin + H2O + AMP  (cytosol)
   Genes: lxl:KDY119_02433 or aai:AARI_04680 or sutt:SUTMEG_20020 or mnr:ACZ75_25005 or iva:Isova_2221 or gho:AL542_04300 or sutt:SUTMEG_19150
Subsystem: molybdenum cofactor biosynthesis

1. 6-thioinosine 5'-monophosphate:NAD+ oxidoreductase, EC 1.1.1.205
   6-Thioinosine 5'-monophosphate + H2O + NAD <-> 6-Thioxanthine 5'-monophosphate + NADH + H+  (cytosol)
   Genes: metf:CFE53_00535 or sutt:SUTMEG_17520
2. 6-Thioxanthine 5'-Monophosphate:L-Glutamine Amido-Ligase (Amp-Forming), EC 6.3.5.2
   H2O + ATP + L-Glutamine + 6-Thioxanthine 5'-monophosphate <-> 6-Thioguanosine monophosphate + PPi + AMP + L-Glutamate + 3 H+  (cytosol)
   Genes: sutt:SUTMEG_17530
Subsystem: Drug metabolism - other enzymes

1. FMNH2:NAD+ oxidoreductase, EC 1.5.1.-, 1.5.1.29, 1.5.1.39
   NAD + FMNH2 <-> NADH + FMN + H+  (cytosol)
   Genes: ag:BAE07058
2. FMN reductase, EC 1.5.1.-, 1.5.1.29, 1.5.1.38
   NADPH + FMN + H+ <-> NADP + FMNH2  (cytosol)
   Genes: ag:BAE07058
Subsystem: Butirosin and neomycin biosynthesis

1. S-Methyl-5'-Thioadenosine Amidohydrolase, EC 3.5.4.31
   5-Methylthioadenosine + H2O + H+ <-> 5'-Deoxy-5'-methylthioinosine + NH3  (cytosol)
   Genes: sutt:SUTMEG_20400
2. S-Methyl-5'-Thioinosine:Phosphate S-Methyl-5-Thio-Alpha-D-Ribosyl-Transferase, EC 2.4.2.44
   HYXN + methylthioribose-1-phosphate -> Phosphate + 5'-Deoxy-5'-methylthioinosine  (cytosol)
   Genes: sutt:SUTMEG_07820
Subsystem: S-methyl-5'-thioadenosine degradation III

1. 3-hydroxy-5-methylhex-4-enoyl-CoA hydro-lyase, EC 4.2.1.-, 4.2.1.17
   (2E)-5-Methylhexa-2,4-dienoyl-CoA + H2O <-> 3-Hydroxy-5-methylhex-4-enoyl-CoA  (cytosol)
   Genes: rav:AAT18_02535
Subsystem: Geraniol degradation

1. Atech2, EC 4.2.1.119, 4.2.1.17, 4.2.1.55
   3-Hydroxybutanoyl-CoA <-> H2O + Crotonyl-CoA  (cytosol)
   Genes: rav:AAT18_02535
Subsystem: unsaturated, even numbered fatty acid beta-oxidation

1. L-ascorbate 6-phosphate lactonase, EC 3.1.1.-
   L-Ascorbate 6-phosphate + H2O <-> 3-keto-L-gulonate-6-phosphate  (cytosol)
   Genes: plut:EI981_01725
2. D-Glucuronolactone:NAD+ oxidoreductase, EC 1.2.1.3
   Glucurone + 2 H2O + NAD <-> D-Glucarate + NADH + 3 H+  (cytosol)
   Genes: sutt:SUTMEG_12740
Subsystem: Ascorbate and aldarate metabolism

1. Alcohol:Nad+ Oxidoreductase, EC 1.1.1.1
   (2-Naphthyl)methanol + NAD <-> 2-Naphthaldehyde + NADH + H+  (cytosol)
   Genes: abut:Ami103574_05030 or bpw:WESB_2104
2. 1-Hydroxymethylnaphthalene:Nad+ Oxidoreductase, EC 1.1.1.1
   1-Naphthalenemethanol + NAD <-> 1-Naphthaldehyde + NADH + H+  (cytosol)
   Genes: abut:Ami103574_05030 or bpw:WESB_2104
Subsystem: Naphthalene degradation

1. 3,4-Dihydroxyphenylglycolaldehyde Reductase, EC 1.1.1.1
   3,4-Dihydroxymandelaldehyde + NADH + H+ <-> 3,4-Dihydroxyphenylethyleneglycol + NAD  (cytosol)
   Genes: abut:Ami103574_05030 or bpw:WESB_2104
2. 3-Fumarylpyruvate Fumarylhydrolase, EC 3.7.1.-, 3.7.1.20, 3.7.1.5
   3-Fumarylpyruvate + H2O -> Pyruvate + H+ + Fumarate  (cytosol)
   Genes: sutt:SUTMEG_18050
Subsystem: Tyrosine metabolism

1. Retinol Dehydrogenase, EC 1.1.1.1, 1.1.1.105
   Retinol + NAD <-> Retinal + NADH + H+  (cytosol)
   Genes: abut:Ami103574_05030 or bpw:WESB_2104
Subsystem: Retinol metabolism

1. long-chain-primary-alcohol:NADP+ oxidoreductase (CoA-acylating), EC 1.2.1.-
   Long-chain acyl-CoA + 2 NADPH + 2 H+ <-> 2 NADP + CoA + 1-Alcohol  (cytosol)
   Genes: afo:Afer_1432
Subsystem: Cutin, suberine and wax biosynthesis

1. 1-deoxy-1-imino-D-erythrose 4-phosphate synthase, EC 2.2.1.1
   Aminofructose 6-phosphate + ribose-5-phosphate <-> Iminoerythrose 4-phosphate + Sedoheptulose7-phosphate  (cytosol)
   Genes: sutt:SUTMEG_04420
Subsystem: Biosynthesis of ansamycins

1. Transketolase, Putative, EC 2.2.1.1
   D-fructose-6-phosphate + Glyceraldehyde3-phosphate <-> D-Erythrose4-phosphate + D-Xylulose5-phosphate  (cytosol)
   Genes: sutt:SUTMEG_04420
2. Sedoheptulose 1,7-Bisphosphate D-Glyceraldehyde-3-Phosphate-Lyase, EC 4.1.2.-, 4.1.2.13
   Glycerone-phosphate + D-Erythrose4-phosphate <-> Sedoheptulose 1,7-bisphosphate  (cytosol)
   Genes: sutt:SUTMEG_20470
Subsystem: Carbon fixation in photosynthetic organisms

1. S-adenosyl-L-methionine:pretetramid C-methyltransferase, EC 2.1.1.-, 2.1.1.M31
   1,3,10,11,12-pentahydroxytetracene-2-carboxamide + S-Adenosyl-L-methionine -> 6-Methylpretetramide + S-Adenosyl-homocysteine + H+  (cytosol)
   Genes: bok:DM82_3836
Subsystem: Tetracycline biosynthesis

1. androstenedione:acceptor Delta1-oxidoreductase, EC 1.3.99.4
   Androstenedione + A <-> 1,4-Androstadiene-3,17-dione + AH2  (cytosol)
   Genes: dsy:DSY1422 or ddl:Desdi_1643
Subsystem: Steroid degradation

1. rxn07573, EC 1.1.1.-
   3-Oxostearoyl-CoA + NADPH + H+ <-> 3-Hydroxystearoyl-CoA + NADP  (cytosol)
   Genes: sutt:SUTMEG_18910 or sutt:SUTMEG_12700
Subsystem: Biosynthesis of unsaturated fatty acids

1. Phosphoenolpyruvate:glycerone phosphotransferase, EC 2.7.1.121
   Phosphoenolpyruvate + Glycerone -> Pyruvate + Glycerone-phosphate  (cytosol)
   Genes: cug:C1N91_08300
Subsystem: glycerol degradation V

1. GDPmannose:dolichyl-phosphate O-beta-D-mannosyltransferase, EC 2.4.1.83
   GDP-mannose + Dolichyl phosphate + H+ <-> Dolichyl phosphate D-mannose + GDP  (cytosol)
   Genes: malk:MalAC0309_1547
Subsystem: N-Glycan biosynthesis

1. Udp-N-Acetyl-D-Glucosamine:Undecaprenyl-Phosphate N-Acetyl-D-Glucosamine Phosphotransferase, EC 2.7.8.33
   UDP-N-acetylglucosamine + Undecaprenylphosphate <-> Undecaprenyl diphospho N-acetyl-glucosamine + UMP  (cytosol)
   Genes: gur:Gura_3046
Subsystem: enterobacterial common antigen biosynthesis

1. Dienelactone Hydrolase, EC 3.1.1.45
   2-Chloro-5-methyl-cis-dienelactone + H2O <-> 2-Chloro-5-methylmaleylacetate + H+  (cytosol)
   Genes: lgl:AO203_08880
2. Dienelactone Hydrolase, EC 3.1.1.45
   3-Chloro-2-methylmaleylacetate + H+ -> 3-Chloro-2-methyldienelactone + H2O  (cytosol)
   Genes: lgl:AO203_08880
Subsystem: Toluene degradation

1. Acrylamidase, EC 3.5.1.4
   Acrylamide + H2O -> Acrylate + NH3  (cytosol)
   Genes: lagg:B0E33_10030
2. NIT2 (NITRILASE 2), EC 3.5.5.1
   NH3 + PACT -> Benzyl cyanide + 2 H2O + H+  (cytosol)
   Genes: dar:Daro_3329
Subsystem: Styrene degradation

1. Acetate Kinase (Ec:2.7.2.1), EC 2.7.2.15
   ATP + Acetate <-> Acetylphosphate + ADP  (cytosol)
   Genes: achr:C2U31_11105
2. (5-L-Glutamyl)-Peptide:Taurine 5-Glutamyltransferase, EC 2.3.2.2
   Taurine + (5-L-Glutamyl)-peptide <-> 5-Glutamyl-taurine + Peptide  (cytosol)
   Genes: sutt:SUTMEG_06500
Subsystem: Taurine and hypotaurine metabolism

1. rxn11532
   Farnesal <-> Farnesoic acid  (cytosol)
   Genes: sutt:SUTMEG_12740
Subsystem: Insect hormone biosynthesis

1. ALAR, EC 5.1.1.1
   L-Alanine <-> D-Alanine  (cytosol)
   Genes: sutt:SUTMEG_06810
2. ALAALAr, EC 6.3.2.4
   ATP + 2 D-Alanine -> ADP + Phosphate + H+ + Ala-Ala  (cytosol)
   Genes: sutt:SUTMEG_03980
Subsystem: D-Alanine metabolism

1. 4,4'-diaponeurosporenoate glucosyltransferase, EC 2.4.1.-
   4,4'-Diaponeurosporenic acid -> Glycosyl-4,4'-diaponeurosporenoate  (cytosol)
   Genes: bmur:ABE28_002640
Subsystem: Carotenoid biosynthesis

1. delta2-isopentenyl-diphosphate:tRNA isopentenyltransferase, EC 2.5.1.75
   tRNA + DMAPP <-> tRNA containing 6-isopentenyladenosine + PPi  (cytosol)
   Genes: sutt:SUTMEG_04520
Subsystem: Zeatin biosynthesis

1. Glutathione: 15-HPETE oxidoreductase, EC 1.11.1.9
   2 GSH + 15(S)-HPETE -> Oxidized glutathione + 15(S)-HETE + H2O  (cytosol)
   Genes: dori:FH5T_03130
2. Glutathione: 5-HPETE oxidoreductase, EC 1.11.1.9
   5(S)-HPETE + 2 GSH -> 5-HETE + H2O + Oxidized glutathione  (cytosol)
   Genes: dori:FH5T_03130
Subsystem: Arachidonic acid metabolism

1. cis-Aconitate carboxy-lyase, EC 4.1.1.6
   cis-Aconitate + H+ -> Itaconate + CO2  (cytosol)
   Genes: frp:AX769_07395
Subsystem: C5-Branched dibasic acid metabolism

1. R06113, EC 3.2.1.122, 3.2.1.93
   H2O + Trehalose 6-phosphate <-> beta-D-Glucose + beta-D-Glucose 6-phosphate  (cytosol)
   Genes: elp:P12B_c3817
Subsystem: trehalose degradation I (low osmolarity)

1. R07385, EC 3.1.4.4
   Plasmenylethanolamine + H2O <-> 2-Acyl-1-(1-alkenyl)-sn-glycero-3-phosphate + H+ + Aminoethanol  (cytosol)
   Genes: fsi:Flexsi_0525
Subsystem: Ether lipid metabolism

1. Beta-D-Glucosyl-2-Coumarinate Glucohydrolase, EC 3.2.1.21
   beta-D-Glucosyl-2-coumarinate + H2O <-> 2-Coumarinate + beta-D-Glucose  (cytosol)
   Genes: mfol:DXT68_14260
Subsystem: Phenylpropanoid biosynthesis

1. glycerol-3-phosphate acyltransferase (C18:0)
   Glycerol-3-phosphate + Stearoyl-[acyl-carrier protein] <-> 1-octadecanoyl-sn-glycerol 3-phosphate + ACP  (cytosol)
Subsystem: oleate biosynthesis III (cyanobacteria)

1. Acyl-Coa:Malonyl-Coa C-Acyltransferase (Decarboxylating, Oxoacyl- And Enoyl-Reducing, Thioester-Hydrolysing), EC 2.3.1.161
   11 NADPH + S-Adenosyl-L-methionine + Acetyl-CoA + 18 H+ + 8 Malonyl-CoA -> 6 H2O + 11 NADP + 9 CoA + 8 CO2 + S-Adenosyl-homocysteine + Dihydromonacolin L  (cytosol)
Subsystem: lovastatin biosynthesis

1. NITROGENASE-RXN, EC 1.18.6.1
   N2 + 8 Reduced-ferredoxins + 16 H2O + 16 ATP <-> 8 Oxidized-ferredoxins + 16 ADP + 16 Phosphate + 2 NH3 + 6 H+ + H2  (cytosol)
Subsystem: nitrogen fixation I (ferredoxin)

1. type III pantothenate kinase, EC 2.7.1.33
   ADP + H+ -> ATP + PAN  (cytosol)
Subsystem: superpathway of coenzyme A biosynthesis III (mammals)

1. rxn44229_c
   (salicyl)adenylate + 6 NADPH + 3 S-Adenosyl-L-methionine + 3 H+ + Malonyl-CoA + 3 L-Cysteine <-> Yersiniabactin + 8 H2O + 6 NADP + CoA + AMP  (cytosol)
2. yersiniabactin synthase
   (salicyl)adenylate + NADPH + 3 S-Adenosyl-L-methionine + 8 H+ + Malonyl-CoA + 3 L-Cysteine -> Yersiniabactin + 8 H2O + NADP + CoA + AMP + 3 S-Adenosyl-homocysteine  (cytosol)
Subsystem: yersiniabactin biosynthesis

1. rxn45219_c
   ATP + L-Cysteine + ACP <-> PPi + AMP  (cytosol)
Subsystem: holomycin biosynthesis

1. rxn43048_c, EC 1.1.1.383
   NAD(P)+ + 2,3-Dihydroxy-3-methylvalerate <-> NADH-P-OR-NOP + H+ + 2-Aceto-2-hydroxybutanoate  (cytosol)
Subsystem: L-isoleucine biosynthesis II

1. rxn47399_c, EC 2.6.1.85
   L-Glutamate -> L-Glutamine + Chorismate  (cytosol)
Subsystem: superpathway of chorismate metabolism

1. 5-Methyltetrahydrofolate:Ferredoxin Oxidoreductase, EC 1.5.7.1
   5-Methyltetrahydrofolate + 2 Oxidized-ferredoxins <-> 2 H+ + 5-10-Methylenetetrahydrofolate + 2 Reduced-ferredoxins  (cytosol)
Subsystem: reductive acetyl coenzyme A pathway I (homoacetogenic bacteria)

1. benzene-1,4-diol synthase, EC 3.5.4.-
   H2O + H+ + p-Aminophenol <-> NH3 + Quinol  (cytosol)
Subsystem: 4-aminophenol degradation

1. (S)-2,3-Epoxysqualene mutase (cyclizing, cycloartenol-forming), EC 5.4.99.8
   Squalene 2,3-oxide <-> Cycloartenol  (cytosol)
Subsystem: Steroid biosynthesis

1. rxn48224_c
   L-Alanine -> Pyruvate + L-Phenylalanine  (cytosol)
Subsystem: L-phenylalanine degradation III

1. RXN-9458.ce
   2 Fe2+ [extracellular] <-> 2 Fe2+ [cytosol]
Subsystem: iron reduction and absorption